Pathway: Toluene degradation - Polaribacter cellanae
KEGG pathway pcea00623
Organism: Polaribacter cellanae (Prokaryotes > Bacteria > Bacteroidota > Polaribacter)
Projected from a reference pathway through KEGG orthologs, so not all of it need apply to this organism.
Only part of this genome's gene assignments is listed here.
Class: Metabolism > Xenobiotics biodegradation and metabolism

Reactions
* 3-Chloro-2-methyldienelactone => 3-Chloro-2-methylmaleylacetate. 3-Chloro-2-methyldienelactone + H2O <=> 3-Chloro-2-methylmaleylacetate (R09220, EC 3.1.1.45). Catalysed by carboxymethylenebutenolidase: J3359_08145, J3359_13630.
* 2-Chloro-5-methyl-cis-dienelactone => 2-Chloro-5-methylmaleylacetate. 2-Chloro-5-methyl-cis-dienelactone + H2O <=> 2-Chloro-5-methylmaleylacetate (R09222, EC 3.1.1.45). Catalysed by carboxymethylenebutenolidase: J3359_08145, J3359_13630.
